Organism: Paraburkholderia dioscoreae. Proteins placed by automatic annotation (unreviewed entries).

Sub-pathway: D-glyceraldehyde 3-phosphate and glycerone phosphate from D-glucose
Step 2 of 4: glucose-6-phosphate isomerase (EC 5.3.1.9). Genes: pgi (PDMSB3_2038, A0A5Q4YVB8)
  alpha-D-glucose 6-phosphate = beta-D-fructose 6-phosphate [RHEA:11816]
Step 4 of 4: fructose-bisphosphate aldolase (EC 4.1.2.13). Genes: PDMSB3_1775 (A0A5Q4ZCV5), fda (PDMSB3_3680, A0A5Q4ZJ30), cbbAP (PDMSB3_0619, A0A5Q4ZJS2)
  beta-D-fructose 1,6-bisphosphate = D-glyceraldehyde 3-phosphate + dihydroxyacetone phosphate [RHEA:14729]

Sub-pathway: D-glyceraldehyde 3-phosphate from glycerone phosphate
Step 1 of 1: triose-phosphate isomerase (EC 5.3.1.1). Genes: tpiA (PDMSB3_1316, A0A5Q4ZJW6)
  D-glyceraldehyde 3-phosphate = dihydroxyacetone phosphate [RHEA:18585]

Sub-pathway: pyruvate from D-glyceraldehyde 3-phosphate
Step 2 of 5: phosphoglycerate kinase (EC 2.7.2.3). Genes: pgk (PDMSB3_3682, A0A5Q4ZPA5)
  (2R)-3-phosphoglycerate + ATP = (2R)-3-phospho-glyceroyl phosphate + ADP [RHEA:14801]
Step 3 of 5: phosphoglycerate mutase (2,3-diphosphoglycerate-dependent) (EC 5.4.2.11); phosphoglycerate mutase (2,3-diphosphoglycerate-independent) (EC 5.4.2.12). Genes: gpmA (PDMSB3_0361, A0A5Q4YSG5), gpmA (PDMSB3_2173, A0A5Q4YWE9)
  (2R)-2-phosphoglycerate = (2R)-3-phosphoglycerate [RHEA:15901]
Step 4 of 5: phosphopyruvate hydratase (EC 4.2.1.11). Genes: eno (PDMSB3_2845, A0A5Q4YTK4)
  (2R)-2-phosphoglycerate = phosphoenolpyruvate + H2O [RHEA:10164]
Step 5 of 5: pyruvate kinase (EC 2.7.1.40). Genes: pykA (PDMSB3_3681, A0A5Q4Z850)
  pyruvate + ATP = phosphoenolpyruvate + ADP + H(+) [RHEA:18157]

Pathway: glycolysis (carbohydrate degradation) in Paraburkholderia dioscoreae.
